A KEGG organism pathway
Organism: Mycoplasmopsis maculosa (Prokaryotes > Bacteria > Mycoplasmatota > Mycoplasmopsis)
Genes are placed on KEGG's reference pathway by orthology. The organism may not use every step.

Reactions:
* N-Acetyl-D-glucosamine => N-Acetyl-D-glucosamine 6-phosphate. Protein N(pi)-phospho-L-histidine + N-Acetyl-D-glucosamine <=> Protein histidine + N-Acetyl-D-glucosamine 6-phosphate (R05199, EC 2.7.1.193). Catalysed by sugar PTS system EIIA component: glcB (NCTC10168_00121).
* N-Acetylmuramate => N-Acetylmuramic acid 6-phosphate. N-Acetylmuramate + Protein N(pi)-phospho-L-histidine <=> N-Acetylmuramic acid 6-phosphate + Protein histidine (R08559, EC 2.7.1.192). Catalysed by sugar PTS system EIIA component: glcB.
* alpha-D-Glucose 6-phosphate <=> beta-D-Fructose 6-phosphate (R02740, EC 5.3.1.9). Catalysed by glucose-6-phosphate isomerase: pgi_1 (NCTC10168_00192), pgi_2 (NCTC10168_00193).
* alpha-D-Glucose 6-phosphate <=> D-Fructose 6-phosphate (R13199, EC 5.3.1.9). Catalysed by glucose-6-phosphate isomerase: pgi_1, pgi_2.
* D-Glucose => alpha-D-Glucose 6-phosphate. Protein N(pi)-phospho-L-histidine + D-Glucose <=> Protein histidine + alpha-D-Glucose 6-phosphate (R02738, EC 2.7.1.199). Catalysed by sugar PTS system EIIA component: glcB.

The pathway described above: Amino sugar and nucleotide sugar metabolism - Mycoplasmopsis maculosa
KEGG pathway mmau00520
Class: Metabolism > Glycan biosynthesis and metabolism
